Path2Models BMID000000140659: Polyketide sugar unit biosynthesis
Organism: Ruegeria sp. (strain TM1040)
4 reactions and 9 genes.
The model assigns no subsystems; reactions are grouped by the KEGG pathway of their KEGG reaction, so a group may be only a fragment of its pathway. Arrows are two-way because the pipeline did not curate directions.

1. dTDP-6-deoxy-L-talose:NADP+ 4-oxidoreductase, EC 1.1.1.133, 1.1.1.134
   H(+) + dTDP-4-dehydro-6-deoxy-L-mannose(2-) + NADPH ⇌ NADP(+) + dTDP-6-deoxy-beta-L-mannose  (intracellular)
   Genes: TM1040_3860 or MetaCyc_GHCT_2113_MONOMER or MetaCyc_GHCT_3941_MONOMER

2. dTDP-4-dehydro-6-deoxy-D-glucose 3,5-epimerase, EC 5.1.3.13
   dTDP-4-dehydro-6-deoxy-L-mannose(2-) ⇌ dTDP-4-dehydro-6-deoxy-alpha-D-glucose  (intracellular)
   Genes: TM1040_3863 or MetaCyc_GHCT_3944_MONOMER

3. dTDPglucose 4,6-hydro-lyase, EC 4.2.1.46
   H2O + dTDP-4-dehydro-6-deoxy-alpha-D-glucose ⇌ dTDP-alpha-D-glucose  (intracellular)
   Genes: TM1040_3861 or MetaCyc_GHCT_3942_MONOMER

4. dTTP:alpha-D-glucose-1-phosphate thymidylyltransferase, EC 2.7.7.24, 2.7.7.33
   H(+) + diphosphate(3-) + dTDP-alpha-D-glucose ⇌ H(+) + dTTP(3-) + alpha-D-glucose 1-phosphate(2-)  (intracellular)
   Genes: TM1040_3859 or MetaCyc_GHCT_3940_MONOMER